Organism: Triticum turgidum
Source: MapMan bin assignment (PLAZA 5.0)

Genes assigned to this bin (2):
- TRITD4Av1G175370
- TRITD4Bv1G028460

MapMan bin: Coenzyme metabolism > chlorophyll metabolism > chlorophyll biosynthesis > magnesium-chelatase complex > accessory component GUN4
Identifier: 7.13.1.1.4
Parent bin: Coenzyme metabolism > chlorophyll metabolism > chlorophyll biosynthesis > magnesium-chelatase complex
